Sphingolipid metabolism in Coleophoma crateriformis

Class: Lipid metabolism. Proteins placed by automatic annotation (unreviewed entries).

Member: sphingolipid 4-desaturase (EC 1.14.19.17). Genes: BP5796_02580 (A0A3D8SYM4)
  an N-acylsphinganine + 2 Fe(II)-[cytochrome b5] + O2 + 2 H(+) = an N-acylsphing-4-enine + 2 Fe(III)-[cytochrome b5] + 2 H2O [RHEA:46544]
Other members. Genes: BP5796_13235 (A0A3D8Q3R6), BP5796_07321 (A0A3D8RIK1), BP5796_06243 (A0A3D8RX53)
